L-alanine degradation via dehydrogenase pathway in Blastococcus haudaquaticus

Class: Amino-acid degradation. Proteins placed by automatic annotation (unreviewed entries).

Sub-pathway: NH(3) and pyruvate from L-alanine
Step 1 of 1: alanine dehydrogenase (EC 1.4.1.1). Genes: SAMN06272739_1393 (A0A286GP04)
  L-alanine + NAD(+) + H2O = pyruvate + NH4(+) + NADH + H(+) [RHEA:18405]
